Organism: Halarcobacter mediterraneus. Proteins placed by automatic annotation (unreviewed entries).

Member: demethylmenaquinone methyltransferase (EC 2.1.1.163). Genes: menG (CP965_12165, A0A4Q1AWR5)
  a 2-demethylmenaquinol + S-adenosyl-L-methionine = a menaquinol + S-adenosyl-L-homocysteine + H(+) [RHEA:42640]

Pathway: ubiquinone biosynthesis (cofactor biosynthesis) in Halarcobacter mediterraneus.
